Organism: Aegilops tauschii
Source: MapMan bin assignment (PLAZA 5.0)

Scaffold component A (1):
AET5Gv20422500

Regulatory component B (3):
AET6Gv20484000, AET3Gv20530100, AET7Gv20902400

Regulatory component B1 (6):
AET1Gv20920100 AET3Gv20267500 AET1Gv20291800 AET5Gv21178500 AET2Gv20771200 AET7Gv20779700

Regulatory component B2 (3):
AET1Gv20241700, AET1Gv20399000, AET6Gv20431900

Catalytic component C (5):
AET7Gv20890900, AET4Gv20688700, AET6Gv20460100, AET5Gv20633900, AET5Gv21054500

MapMan bin: Protein modification > phosphorylation > protein serine/threonine phosphatase superfamily > PPP Fe-Zn-dependent phosphatase families > PP2A-class  phosphatase complexes
Identifier: 18.4.25.1.2
Parent bin: Protein modification > phosphorylation > protein serine/threonine phosphatase superfamily > PPP Fe-Zn-dependent phosphatase families
Child terms with annotated genes: Protein modification > phosphorylation > protein serine/threonine phosphatase superfamily > PPP Fe-Zn-dependent phosphatase families > PP2A-class  phosphatase complexes > scaffold component A (1); Protein modification > phosphorylation > protein serine/threonine phosphatase superfamily > PPP Fe-Zn-dependent phosphatase families > PP2A-class  phosphatase complexes > regulatory component B (3); Protein modification > phosphorylation > protein serine/threonine phosphatase superfamily > PPP Fe-Zn-dependent phosphatase families > PP2A-class  phosphatase complexes > regulatory component B1 (6); Protein modification > phosphorylation > protein serine/threonine phosphatase superfamily > PPP Fe-Zn-dependent phosphatase families > PP2A-class  phosphatase complexes > regulatory component B2 (3); Protein modification > phosphorylation > protein serine/threonine phosphatase superfamily > PPP Fe-Zn-dependent phosphatase families > PP2A-class  phosphatase complexes > catalytic component C (5)
